Gut microbiome atlas model msp_1121: D-Alanine metabolism
Organism: unclassified Lachnospiraceae (metagenomic species pangenome msp_1121)
3 reactions.
The model file names no subsystems; reactions are grouped by the subsystem or pathway that their identifiers have in BiGG, VMH, KEGG or MetaCyc, so a group may be only a fragment of its pathway.

- L-Alanine ⇌ D-Alanine in the cytosol. L-Alanine racemase (EC 5.1.1.1), no gene assigned.
- ATP + 2 D-Alanine → ADP + Phosphate + H+ + Ala-Ala in the cytosol. D-AlanineD-Alanine ligase (ADP-forming) (EC 6.3.2.4), no gene assigned.
- ATP + D-Alanine + (Ribitol phosphate)n ⇌ PPi + AMP + O-D-Alanyl-poly(ribitol phosphate) in the cytosol. D-Alanine:poly(ribitol phosphate) ligase (AMP-forming) (EC 6.1.1.13), no gene assigned.